One subsystem of EMBL GEMs Azorhizobium doebereinerae UFLA1 100, a genome-scale metabolic model of Azorhizobium doebereinerae UFLA1 100: 4 reactions and 3 genes.
The model file names no subsystems; reactions are grouped by the subsystem or pathway that their identifiers have in BiGG, VMH, KEGG or MetaCyc, so a group may be only a fragment of its pathway.

1. Cyanate transport via proton symport
   Cyanate [extracellular space] + H+ [extracellular space] -> Cyanate [cytosol] + H+ [cytosol]

2. D-glucarate transport via proton symport, reversible
   D-Glucarate [extracellular space] + H+ [extracellular space] <-> D-Glucarate [cytosol] + H+ [cytosol]
   Genes: WP_029002633.1

3. 3-(3-hydroxyphenyl)propionate transport via proton symport, reversible
   3-(3-hydroxy-phenyl)propionate [extracellular space] + H+ [extracellular space] <-> 3-(3-hydroxy-phenyl)propionate [cytosol] + H+ [cytosol]
   Genes: WP_029003596.1

4. 3-phenylpropionate transport via proton symport, reversible
   H+ [extracellular space] + Phenylpropanoate [extracellular space] <-> H+ [cytosol] + Phenylpropanoate [cytosol]
   Genes: WP_029002433.1

Subsystem: Putative Transporters